glucosinolate biosynthesis from hexahomomethionine

Organism: Zea mays CML333
Source: MaizeGDB_E2P2_CML333 E2P2 pathway table (computationally predicted pathway/genome database)

Identifier: PWYQT-4475
Pathway class: Glucosinolate Biosynthesis
Linked pathways: 10-(methylsulfanyl)-2-oxodecanoate -> aliphatic glucosinolate biosynthesis, side chain elongation cycle
Evidence in the reference record: experimental
References: PMID 19483696, 20303821, 18799661

Summary (from the reference record of this pathway):
Glucosinolates are nitrogen and sulfur containing secondary metabolites found mainly in the order Capparales, which includes crop plants such as oilseed rape, and the model plant Arabidopsis of the Brassicaceae family. Glucosinolates play an important role in plant defense. They also give the typical sharp taste and odor to many members of the Brassicaceae family such as mustard. Glucosinolates are derived from amino acids including methionine, phenylalanine and tyrosine, or tryptophan and are grouped into aliphatic, aromatic, and indolic glucosinolates, respectively. Most of our knowledge on glucosinolate metabolism came from studies in Arabidopsis. Arabidopsis accumulates over 30 different glucosinolates, of which the majority are aliphatic glucosinolates derived from chain elongated methionine (range from homomethionine to hexahomomethionine) (compare aliphatic glucosinolate biosynthesis, side chain elongation cycle). The profile of these glucosinolates varies a lot among Arabidopsis ecotypes, a result of allelic variation of the genes involved in glucosinolate biosynthesis. The conversion of aldoxime to thiohydroximate in glucosinolate biosynthesis involves the incorporation of reduced sulfur. Cysteine was previously suggested to be the sulfur-donor. Recent evidence indicates, however, glutathione is more likely to be the sulfur-donating molecule [PMID 19483696].

Steps:
1. L-hexahomomethionine + 2 dioxygen + 2 reduced [NADPH-hemoprotein reductase] => 3 H2O + CO2 + 2 oxidized [NADPH-hemoprotein reductase] + (E)-9-(methylthio)nonanaldoxime (EC 1.14.14; RXNQT-4313)
   no enzyme is linked to this step in the database
2. (E)-9-(methylthio)nonanaldoxime + dioxygen + a reduced [NADPH-hemoprotein reductase] => 1-aci-nitro-9-(methylsulfanyl)nonane + an oxidized [NADPH-hemoprotein reductase] + H2O (RXN-11419)
   no enzyme is linked to this step in the database
3. 1-aci-nitro-9-(methylsulfanyl)nonane + glutathione => (E)-1-(glutathion-S-yl)-N-hydroxy-ω-(methylsulfanyl)nonan-1-imine + H2O (RXN-11427; spontaneous)
4. (E)-1-(glutathion-S-yl)-N-hydroxy-ω-(methylsulfanyl)nonan-1-imine + H2O => (E)-1-(L-cysteinylglycin-S-yl)-N-hydroxy-ω-(methylsulfanyl)nonan-1-imine + L-glutamate (EC 3.4.19.16; RXN-11435)
   enzyme: glucosinolate gamma-glutamyl hydrolase, encoded by Zm00026ab009830, Zm00026ab053540, Zm00026ab099780, Zm00026ab209040, Zm00026ab219600
5. (E)-1-(L-cysteinylglycin-S-yl)-N-hydroxy-ω-(methylsulfanyl)nonan-1-imine + H2O => 9-(methylthio)nonyl-thiohydroximate + L-seryl-glycine (EC 4.4.1; RXN-11443)
   no enzyme is linked to this step in the database
6. UDP-α-D-glucose + 9-(methylthio)nonyl-thiohydroximate => H+ + 8-(methylthio)octyldesulfoglucosinolate + UDP (EC 2.4.1.195; RXNQT-4328)
   no enzyme is linked to this step in the database
7. 8-(methylthio)octyldesulfoglucosinolate + 3'-phosphoadenylyl-sulfate => adenosine 3',5'-bisphosphate + H+ + 8-(methylthio)octyl-glucosinolate (EC 2.8.2; RXNQT-4333)
   enzyme: enzyme, encoded by Zm00026ab053280, Zm00026ab053290
8. 8-(methylthio)octyl-glucosinolate + dioxygen + NADPH + H+ => 8-(methylsulfinyl)octyl-glucosinolate + H2O + NADP+ (EC 1.14.13.237; RXNQT-4338)
   enzyme: aliphatic glucosinolate S-oxygenase, encoded by Zm00026ab000440, Zm00026ab022920, Zm00026ab301770

Genes (10): Zm00026ab009830, Zm00026ab053540, Zm00026ab099780, Zm00026ab209040, Zm00026ab219600, Zm00026ab053280, Zm00026ab053290, Zm00026ab000440, Zm00026ab022920, Zm00026ab301770
